Organism: Aspergillus felis. Proteins placed by automatic annotation (unreviewed entries).

Member: nitrite reductase [NAD(P)H] (EC 1.7.1.4); nitrite reductase (NADH) (EC 1.7.1.15). Genes: CNMCM7691_008997 (A0A8H6UUH6)
  NH4(+) + 3 NAD(+) + 2 H2O = nitrite + 3 NADH + 5 H(+) [RHEA:24628]
  NH4(+) + 3 NADP(+) + 2 H2O = nitrite + 3 NADPH + 5 H(+) [RHEA:24632]

Pathway: nitrate reduction (assimilation) (nitrogen metabolism) in Aspergillus felis.
